Organism: Arabidopsis lyrata
Source: AlyrataCyc enzyme list, placed on PMN pathways by enzyme name (computationally predicted pathway/genome database)

Reaction steps:
1. D-galactopyranuronate <=> aldehydo-D-galacturonate (spontaneous)
2. aldehydo-D-galacturonate + NADPH + H+ => L-galactonate + NADP+ (EC 1.1.1.365)
   no enzyme is linked to this step in the database
3. L-galactonate + H+ <=> L-galactono-1,4-lactone + H2O (EC 3.1.1; location: cytosol, periplasm (sensu Gram-negative Bacteria))
   no enzyme is linked to this step in the database
4. 2 oxidized c-type cytochrome + L-galactono-1,4-lactone => L-ascorbate + 2 reduced c-type cytochrome + 3 H+ (EC 1.3.2.3)
   enzyme: L-galactono-1,4-lactone dehydrogenase, encoded by AL5G27240

Genes (1): AL5G27240

The pathway described above is: L-ascorbate biosynthesis VII (plants, D-galacturonate pathway)

Identifier: PWY-8143
Pathway class: Ascorbate Biosynthesis
Expected taxonomic range: Viridiplantae
References: PMID 18460785, 9620799, 12954627, 14976233, 14466265, 13363799, 10517845, 12524550, 20691085, 21984649

Summary (from the reference record of this pathway):
General Background L-ascorbate (ascorbic acid, vitamin C) is a reducing agent and antioxidant biosynthesized by plants, eukaryotic algae, some bacteria and many, but not all vertebrates.L-ascorbate is an essential vitamin in the diet of humans, non-human primates and certain other vertebrates that cannot biosynthesize it. These species rely on mechanisms for efficient uptake and recycling of this vitamin (see pathway ascorbate recycling (cytosolic)). A deficiency of vitamin C leads to the disorder scurvy. L-ascorbate is used in the pharmaceutical industry for the production of vitamin supplements, cosmetics and therapeutic preparations. It is also used in the food, beverage and animal feed industries. Reviewed in [PMID 16516325, 17222174]. In photosynthesizing plants and eukaryotic algae L-ascorbate has roles in metabolism, electron transport, the cell cycle and responses to pathogens and abiotic stress. When coupled with its redox system, the ascorbate/glutathione cycle, L-ascorbate can effectively regulate cellular hydrogen peroxide levels (see pathway ascorbate glutathione cycle) [PMID 18460785]. Interestingly, Cyanobacteriota do not possess any of the known enzymes for ascorbate biosynthesis, and minimize photo-oxidative stress using alternative mechanisms, such as peroxiredoxins, catalases and glutathione peroxidases, suggesting that the use of ascorbate evolved after the endosymbiotic acquisition of a cyanobacterial ancestor by a non-photosynthetic eukaryote [PMID 23109712, 25768426]. Ascorbate Biosynthesis in Plants Four different pathways for the biosynthesis of L-ascorbate have been described in plants. • The first plant pathway was suggested in 1998 by Wheeler et al [PMID 9620799]. The pathway starts from GDP-α-D-mannose and proceeds via the key intermediates L-galactopyranose and L-galactono-1,4-lactone (see L-ascorbate biosynthesis I (L-galactose pathway)). • A second pathway, known as the L-gulose pathway, also starts with GDP-α-D-mannose. However, that pathway proceeds via the key intermediates L-gulopyranose and L-gulono-1,4-lactone [PMID 12954627] (see L-ascorbate biosynthesis II (plants, L-gulose pathway)). • A third pathway was described from Fragaria x ananassa (strawberry). In that pathway L-ascorbate is formed from L-galactono-1,4-lactone, as in the first pathway. However, the pathway starts from D-galacturonate, and proceeds via L-galactonate [PMID 13363799, 12524550]. Tracer and feeding studies have also shown conversion of 6-O-methyl-β-D-galacturonate to L-ascorbate. (see L-ascorbate biosynthesis VII (plants, D-galacturonate pathway)). • A fourth pathway suggested that myo-inositol can also be channeled towards the production of L-ascorbate via EC 1.13.99.1, based on the effect of overexpressing the AT4G26260 gene. According to that proposal, D-glucuronate is reduced to L-gulonate, which is converted to L-ascorbate via L-gulono-1,4-lactone [PMID 14976233] (see L-ascorbate biosynthesis VI (plants, myo-inositol pathway)). About This Pathway Back in 1953 Isherwood et al described conversion of 6-O-methyl-β-D-galacturonate to L-ascorbate in Arabidopsis thaliana [PMID 13036892, 13126085]. Radiotracer [PMID 14466265] and biochemical evidence [PMID 13363799] suggested the enzymatic reduction of derivatives of D-galacturonate to L-galactonate by plant extracts. A 1999 study that looked at the biosynthesis of L-ascorbate in Arabidopsis thaliana by incubation with a range of potential biosynthetic precursors, analogs, and inhibitors confirmed that administration of 6-O-methyl-β-D-galacturonate to cultured cells substantially increases their L-ascorbate content [PMID 10517845]. Additional evidence for the existence of this pathway came with the demonstration that overexpression of EC 1.1.1.365, from Fragaria x ananassa (strawberry) in Arabidopsis thaliana plants results in increased levels of L-ascorbate [PMID 12524550]. This pathway utilizes sugars provided by the breakdown of cell walls to form L-ascorbate. The degradation of pectin releases 6-O-methyl-β-D-galacturonate, which is converted into D-galacturonate by methyl esterase. This is supported by the observation that the high L-ascorbate content found in tomato introgression lines IL124 compared with the parental M82 seems to be due to a higher expression of a pectinesterase and two polygalacturonases [PMID 20691085]. This pathway seems to be active mainly during fruit ripening in some species. In tomato, L-ascorbate synthesis in immature green fruit is enhanced only by the supply of L-galactose, whereas in red ripened fruits by feeding with either L-galactose and D-galacturonate [PMID 21984649].
